Thyroid hormone biosynthesis in Chordeiles acutipennis

Class: Hormone biosynthesis. Proteins placed by automatic annotation (unreviewed entries).

Member: NAD(P)H oxidase (H2O2-forming) (EC 1.6.3.1). Genes: Duox2 (CHOACU_R09763, A0A7L0UAP7)
  NADH + O2 + H(+) = H2O2 + NAD(+) [RHEA:11264]
  NADPH + O2 + H(+) = H2O2 + NADP(+) [RHEA:11260]
Member: iodide peroxidase (EC 1.11.1.8). Genes: Tpo (CHOACU_R11792, A0A7L0U807)
  [thyroglobulin]-3-iodo-L-tyrosine + iodide + H2O2 + H(+) = [thyroglobulin]-3,5-diiodo-L-tyrosine + 2 H2O [RHEA:48960]
  2 iodide + H2O2 + 2 H(+) = diiodine + 2 H2O [RHEA:23336]
  2 [thyroglobulin]-3,5-diiodo-L-tyrosine + H2O2 = [thyroglobulin]-L-thyroxine + [thyroglobulin]-dehydroalanine + 2 H2O [RHEA:48964]
  [thyroglobulin]-L-tyrosine + iodide + H2O2 + H(+) = [thyroglobulin]-3-iodo-L-tyrosine + 2 H2O [RHEA:48956]
  [thyroglobulin]-3-iodo-L-tyrosine + [thyroglobulin]-3,5-diiodo-L-tyrosine + H2O2 = [thyroglobulin]-3,3',5-triiodo-L-thyronine + [thyroglobulin]-dehydroalanine + 2 H2O [RHEA:48968]
